A KEGG organism pathway
Organism: Gimesia benthica (Prokaryotes > Bacteria > Planctomycetota > Gimesia)
Projected from a reference pathway through KEGG orthologs, so not all of it need apply to this organism.

[Reactions]
- 3-Chloro-2-methyldienelactone => 3-Chloro-2-methylmaleylacetate. 3-Chloro-2-methyldienelactone + H2O <=> 3-Chloro-2-methylmaleylacetate (R09220, EC 3.1.1.45). Catalysed by carboxymethylenebutenolidase: F1728_19820, F1728_19985.
- 2-Chloro-5-methyl-cis-dienelactone => 2-Chloro-5-methylmaleylacetate. 2-Chloro-5-methyl-cis-dienelactone + H2O <=> 2-Chloro-5-methylmaleylacetate (R09222, EC 3.1.1.45). Catalysed by carboxymethylenebutenolidase: F1728_19820, F1728_19985.

The pathway described above: Toluene degradation - Gimesia benthica
KEGG pathway gim00623
Class: Metabolism > Xenobiotics biodegradation and metabolism
